Organism: Methylophaga thiooxydans DMS010. Proteins placed by automatic annotation (unreviewed entries).

Sub-pathway: IMP from 5-formamido-1-(5-phospho-D-ribosyl)imidazole-4-carboxamide
Step 1 of 1: IMP cyclohydrolase (EC 3.5.4.10); phosphoribosylaminoimidazolecarboxamide formyltransferase (EC 2.1.2.3). Genes: purH (MDMS009_696, C0N364)
  IMP + H2O = 5-formamido-1-(5-phospho-D-ribosyl)imidazole-4-carboxamide [RHEA:18445]
  (6R)-10-formyltetrahydrofolate + 5-amino-1-(5-phospho-beta-D-ribosyl)imidazole-4-carboxamide = 5-formamido-1-(5-phospho-D-ribosyl)imidazole-4-carboxamide + (6S)-5,6,7,8-tetrahydrofolate [RHEA:22192]

Sub-pathway: N(1)-(5-phospho-D-ribosyl)glycinamide from 5-phospho-alpha-D-ribose 1-diphosphate
Step 1 of 2: amidophosphoribosyltransferase (EC 2.4.2.14). Genes: purF (MDMS009_2409, C0N892)
  5-phospho-beta-D-ribosylamine + L-glutamate + diphosphate = 5-phospho-alpha-D-ribose 1-diphosphate + L-glutamine + H2O [RHEA:14905]
Step 2 of 2: phosphoribosylamine--glycine ligase (EC 6.3.4.13). Genes: purD (MDMS009_1551, C0N5V7)
  5-phospho-beta-D-ribosylamine + glycine + ATP = N(1)-(5-phospho-beta-D-ribosyl)glycinamide + ADP + phosphate + H(+) [RHEA:17453]

Sub-pathway: N(2)-formyl-N(1)-(5-phospho-D-ribosyl)glycinamide from N(1)-(5-phospho-D-ribosyl)glycinamide (10-formyl THF route)
Step 1 of 1: phosphoribosylglycinamide formyltransferase 1 (EC 2.1.2.2). Genes: purN (MDMS009_2674, C0N9A0)
  N(1)-(5-phospho-beta-D-ribosyl)glycinamide + (6R)-10-formyltetrahydrofolate = N(2)-formyl-N(1)-(5-phospho-beta-D-ribosyl)glycinamide + (6S)-5,6,7,8-tetrahydrofolate + H(+) [RHEA:15053]

Sub-pathway: 5-amino-1-(5-phospho-D-ribosyl)imidazole from N(2)-formyl-N(1)-(5-phospho-D-ribosyl)glycinamide
Step 1 of 2: phosphoribosylformylglycinamidine synthase (EC 6.3.5.3). Genes: purL (MDMS009_2724, C0N946)
  N(2)-formyl-N(1)-(5-phospho-beta-D-ribosyl)glycinamide + L-glutamine + ATP + H2O = 2-formamido-N(1)-(5-O-phospho-beta-D-ribosyl)acetamidine + L-glutamate + ADP + phosphate + H(+) [RHEA:17129]
Step 2 of 2: phosphoribosylformylglycinamidine cyclo-ligase (EC 6.3.3.1). Genes: purM (MDMS009_2828, C0N9A1)
  2-formamido-N(1)-(5-O-phospho-beta-D-ribosyl)acetamidine + ATP = 5-amino-1-(5-phospho-beta-D-ribosyl)imidazole + ADP + phosphate + H(+) [RHEA:23032]

Sub-pathway: 5-amino-1-(5-phospho-D-ribosyl)imidazole-4-carboxylate from 5-amino-1-(5-phospho-D-ribosyl)imidazole (N5-CAIR route)
Step 1 of 2: 5-(carboxyamino)imidazole ribonucleotide synthase (EC 6.3.4.18). Genes: purK (MDMS009_1609, C0N5G8)
  5-amino-1-(5-phospho-beta-D-ribosyl)imidazole + hydrogencarbonate + ATP = 5-carboxyamino-1-(5-phospho-D-ribosyl)imidazole + ADP + phosphate + 2 H(+) [RHEA:19317]
Step 2 of 2: 5-(carboxyamino)imidazole ribonucleotide mutase (EC 5.4.99.18). Genes: purE (MDMS009_1612, C0N5G9)
  5-carboxyamino-1-(5-phospho-D-ribosyl)imidazole + H(+) = 5-amino-1-(5-phospho-D-ribosyl)imidazole-4-carboxylate [RHEA:13193]

Sub-pathway: 5-amino-1-(5-phospho-D-ribosyl)imidazole-4-carboxamide from 5-amino-1-(5-phospho-D-ribosyl)imidazole-4-carboxylate
Step 1 of 2: phosphoribosylaminoimidazolesuccinocarboxamide synthase (EC 6.3.2.6). Genes: purC (MDMS009_2765, C0N9M7)
  5-amino-1-(5-phospho-D-ribosyl)imidazole-4-carboxylate + L-aspartate + ATP = (2S)-2-[5-amino-1-(5-phospho-beta-D-ribosyl)imidazole-4-carboxamido]succinate + ADP + phosphate + 2 H(+) [RHEA:22628]
Step 2 of 2: adenylosuccinate lyase (EC 4.3.2.2). Genes: purB (MDMS009_2900, C0N988)
  N(6)-(1,2-dicarboxyethyl)-AMP = fumarate + AMP [RHEA:16853]
  (2S)-2-[5-amino-1-(5-phospho-beta-D-ribosyl)imidazole-4-carboxamido]succinate = 5-amino-1-(5-phospho-beta-D-ribosyl)imidazole-4-carboxamide + fumarate [RHEA:23920]

Sub-pathway: formate from 10-formyl-5,6,7,8-tetrahydrofolate
Step 1 of 1: formyltetrahydrofolate deformylase (EC 3.5.1.10). Genes: purU (MDMS009_888, C0N3R9)
  (6R)-10-formyltetrahydrofolate + H2O = (6S)-5,6,7,8-tetrahydrofolate + formate + H(+) [RHEA:19833]

Pathway: IMP biosynthesis via de novo pathway (purine metabolism) in Methylophaga thiooxydans DMS010.
